NOTCH3: predicted functional interactions
Reactome functional interaction network. Organism: Homo sapiens.

NOTCH3 has a predicted functional interaction (classifier score) with EGFL7 (0.94), GSK3B (0.88).